# Multi-process regulation > Programmed Cell Death (PCD) system > vacuole-mediated cell death > metacaspase-like regulator (MCP2)

Organism: Populus trichocarpa
Source: MapMan bin assignment (PLAZA 5.0)

Genes assigned to this bin (4):
- LOC7495658 (metacaspase-9-like)
- LOC7462136 (metacaspase-5)
- LOC7455883 (metacaspase-9)
- LOC7464570 (metacaspase-4)

Identifier: 27.2.4.3
Parent bin: Multi-process regulation > Programmed Cell Death (PCD) system > vacuole-mediated cell death
